Organism: Lonicera japonica
Source: MapMan bin assignment (PLAZA 5.0)

Genes assigned to this bin (2):
- Lj7A725T58
- Lj8C569G5

MapMan bin: Protein biosynthesis > aminoacyl-tRNA synthetase activities > tryptophan-tRNA ligase
Identifier: 17.2.20
Parent bin: Protein biosynthesis > aminoacyl-tRNA synthetase activities
